Organism: Vagococcus carniphilus. Proteins placed by automatic annotation (unreviewed entries).

Member: N-acetylmuramic acid 6-phosphate etherase (EC 4.2.1.126). Genes: murQ (CBF28_07475, A0A430B3X8)
  N-acetyl-D-muramate 6-phosphate + H2O = N-acetyl-D-glucosamine 6-phosphate + (R)-lactate [RHEA:26410]

Pathway: N-acetylmuramate degradation (amino-sugar metabolism) in Vagococcus carniphilus.
